Organism: Candidatus Methanospirare jalkutatii, genome GCA_025962715.1 (Euryarchaeota); 3 of 16 orthologous groups of one pathway present.

- LeuB, Isocitrate dehydrogenase (COG0473; EC 1.1.1.42): N2V74_02280 (UYZ40541.1, 397 aa), N2V74_03580 (UYZ40787.1, 397 aa)
- TtdA, Fumarate hydratase class I, N-terminal domain (COG1951; EC 4.2.1.2): N2V74_06955 (UYZ39921.1, 299 aa)
- FumA, Fumarate hydratase class I, C-terminal domain (COG1838; EC 4.2.1.2): N2V74_06015 (UYZ39748.1, 211 aa)
Not found in this genome: GltA (COG0372), AcnA (COG1048), AcnB (COG1049), Icd (COG0538), IcdM (COG2838), SucA (COG0567), SucD (COG0074), SucC (COG0045), SdhA (COG1053), SdhB/FrdB (COG0479), FumC (COG0114), Mdh (COG0039), AllD (COG2055)

Pathway or system: TCA cycle.
